A KEGG organism pathway
Organism: Micromonospora terminaliae (Prokaryotes > Bacteria > Actinomycetota > Micromonospora)
Derived from the reference map by orthology, which does not show that the pathway is active here.

[Reaction sequence 1 (genes listed for only part of it)]
(1) L-Lysine => Cadaverine. L-Lysine <=> Cadaverine + CO2 (R00462, EC 4.1.1.18). Catalysed by lysine decarboxylase: GCE86_04195.
(2) Cadaverine => N-Hydroxycadaverine. Cadaverine + FADH2 + Oxygen <=> N-Hydroxycadaverine + FAD + H2O (R13598, EC 1.14.13.-). Catalysed by putrescine/cadaverine/1,3-diaminopropane N-hydroxylase: GCE86_04200.
(3) N-Hydroxycadaverine => N1-Hydroxy-N1-succinylcadaverine. N-Hydroxycadaverine + Succinyl-CoA <=> N1-Hydroxy-N1-succinylcadaverine + CoA (R13599, EC 2.3.1.-). Catalysed by hydroxycadaverine acyltransferase: GCE86_04205.
(4) N1-Hydroxy-N1-succinylcadaverine => Desferrioxamine G1. 3 N1-Hydroxy-N1-succinylcadaverine + ATP <=> Desferrioxamine G1 + Diphosphate + AMP + H2O (R13601, EC 6.3.2.-). Catalysed by desferrioxamine E synthetase: GCE86_04210.
(5) Desferrioxamine G1 => Desferrioxamine E. Desferrioxamine G1 + ATP <=> Desferrioxamine E + Diphosphate + AMP (R13602, EC 2.3.1.-). Catalysed by desferrioxamine E synthetase: GCE86_04210.
(6) From the product of step 2: N-Hydroxycadaverine => N-Hydroxy-N-acetylcadaverine. N-Hydroxycadaverine + Acetyl-CoA <=> N-Hydroxy-N-acetylcadaverine + CoA (R13600). Catalysed by hydroxycadaverine acyltransferase: GCE86_04205.
(7) N-Hydroxy-N-acetylcadaverine + N1-Hydroxy-N1-succinylcadaverine => Deferoxamine. Reaction R13603. No gene is listed for this step.

[Further reactions]
  O-Phospho-L-serine => N-[(2S)-2-Amino-2-carboxyethyl]-L-glutamate. O-Phospho-L-serine + L-Glutamate <=> N-[(2S)-2-Amino-2-carboxyethyl]-L-glutamate + Orthophosphate (R11705, EC 2.5.1.140). Catalysed by N-(2-amino-2-carboxyethyl)-L-glutamate synthase: sbnA (GCE86_08140).

Name of this pathway: Biosynthesis of various siderophores - Micromonospora terminaliae
KEGG pathway mtem00975
Class: Metabolism > Biosynthesis of other secondary metabolites

[Modules complete in this genome]
  Deferoxamine biosynthesis, lysine => deferoxamine E/B (M01053)
